One subsystem of AGORA2 Pantoea agglomerans MP2, a genome-scale metabolic model of Pantoea agglomerans MP2, version 2.01: 4 reactions and 4 genes.
Reactions are grouped by the subsystem they have in other AGORA2 strains.

1. Adenine Phosphoribosyltransferase, EC 2.4.2.7, 2.4.2.8
   Adenine + 5-Phospho-alpha-D-ribose 1-diphosphate → AMP + Diphosphate  (cytoplasm)
   Genes: Pantoea_agglomerans_MP2__.RAST.CDS.1131

2. Guanine Phosphoribosyltransferase, EC 2.4.2.22, 2.4.2.7, 2.4.2.8
   Guanine + 5-Phospho-alpha-D-ribose 1-diphosphate → GMP + Diphosphate  (cytoplasm)
   Genes: Pantoea_agglomerans_MP2__.RAST.CDS.883 or Pantoea_agglomerans_MP2__.RAST.CDS.990

3. Hypoxanthine Phosphoribosyltransferase (Hypoxanthine), EC 2.4.2.8
   Hypoxanthine + 5-Phospho-alpha-D-ribose 1-diphosphate → IMP + Diphosphate  (cytoplasm)
   Genes: Pantoea_agglomerans_MP2__.RAST.CDS.883

4. uracil phosphoribosyltransferase, EC 2.4.2.9
   5-Phospho-alpha-D-ribose 1-diphosphate + uracil → Diphosphate + UMP  (cytoplasm)
   Genes: Pantoea_agglomerans_MP2__.RAST.CDS.3046 and unknown gene

Subsystem: Nucleotide salvage pathway